One subsystem of Gut microbiome atlas model msp_0322, a genome-scale metabolic model of unclassified Ruminococcus (metagenomic species pangenome msp_0322): 9 reactions.
The model file names no subsystems; reactions are grouped by the subsystem or pathway that their identifiers have in BiGG, VMH, KEGG or MetaCyc, so a group may be only a fragment of its pathway.

reaction | equation | compartment | EC | gene rule | PMID
ATP:4-amino-5-hydroxymethyl-2-methylpyrimidine 5-phosphotransferase | ATP + Toxopyrimidine -> ADP + 4-Amino-5-phosphomethyl-2-methylpyrimidine | cytosol | 2.7.1.49 | - | -
ATP:4-amino-2-methyl-5-phosphomethylpyrimidine phosphotransferase | ATP + 4-Amino-5-phosphomethyl-2-methylpyrimidine <-> ADP + 4-Amino-2-methyl-5-diphosphomethylpyrimidine | cytosol | 2.7.4.7 | - | -
2-Methyl-4-amino-5-hydroxymethylpyrimidine-diphosphate:4-methyl-5- | H+ + 4-Methyl-5--2-phosphoethyl-thiazole + 4-Amino-2-methyl-5-diphosphomethylpyrimidine <-> PPi + Thiamine phosphate | cytosol | 2.5.1.3 | - | -
thiamin phosphatase, extracellular | H2O + Thiamine phosphate -> Phosphate + H+ + Thiamin | cytosol | 3.1.3.-, 3.1.3.2 | - | -
ATP:thiamin pyrophosphotransferase | ATP + Thiamin -> AMP + TPP | cytosol | 2.7.6.2 | - | -
Thiamin diphosphate phosphohydrolase | H2O + TPP -> Phosphate + H+ + Thiamine phosphate | cytosol | 3.6.1.15 | - | -
ATP:thiamin pyrophosphotransferase | ATP + TPP <-> ADP + Thiamin triphosphate | cytosol | 2.7.4.15, 2.7.6.2 | - | -
1-Deoxy-D-xylulose-5-phosphate pyruvate-lyase (carboxylating) | Pyruvate + H+ + Glyceraldehyde3-phosphate -> CO2 + 1-deoxy-D-xylulose5-phosphate | cytosol | 2.2.1.7 | - | -
L-cysteine:[ThiI] sulfurtransferase | L-Cysteine + C15811 <-> L-Alanine + C15812 | cytosol | 2.8.1.7 | - | -

Subsystem: Thiamine metabolism